Organism: Litorivicinus lipolyticus. Proteins placed by automatic annotation (unreviewed entries).

Sub-pathway: L-leucine from 3-methyl-2-oxobutanoate
Step 1 of 4: 2-isopropylmalate synthase (EC 2.3.3.13). Genes: leuA (GH975_02555, A0A5Q2QBW3)
  3-methyl-2-oxobutanoate + acetyl-CoA + H2O = (2S)-2-isopropylmalate + CoA + H(+) [RHEA:21524]
Step 2 of 4: 3-isopropylmalate dehydratase (EC 4.2.1.33). Genes: leuC (GH975_03760, A0A5Q2QBP3), leuD (GH975_03765, A0A5Q2QBT2)
  (2R,3S)-3-isopropylmalate = (2S)-2-isopropylmalate [RHEA:32287]
Step 3 of 4: 3-isopropylmalate dehydrogenase (EC 1.1.1.85). Genes: leuB (GH975_03770, A0A5Q2Q998)
  (2R,3S)-3-isopropylmalate + NAD(+) = 4-methyl-2-oxopentanoate + CO2 + NADH [RHEA:32271]
Step 4 of 4: branched-chain-amino-acid transaminase (EC 2.6.1.42). Genes: ilvE (GH975_00405, A0A5Q2QAL6)
  L-leucine + 2-oxoglutarate = 4-methyl-2-oxopentanoate + L-glutamate [RHEA:18321]
  L-valine + 2-oxoglutarate = 3-methyl-2-oxobutanoate + L-glutamate [RHEA:24813]
  L-isoleucine + 2-oxoglutarate = (S)-3-methyl-2-oxopentanoate + L-glutamate [RHEA:24801]

Pathway: L-leucine biosynthesis (amino-acid biosynthesis) in Litorivicinus lipolyticus.
